Organism: Mus musculus (translated from human by orthology)

Regulation collected from pathway and interaction resources:
- Binding partners, no direction known: Timm10b [HINT, SPIKE; PMID 14726512, 32901109, 33961781, 17145710]; Timm22 [HINT, SPIKE; PMID 14726512, 32901109, 17145710]; Timm9 [HINT, IntAct, SPIKE; PMID 14726512, 16387659, 32901109, 33961781, 30021884, 17145710]

Target: Timm10
Identifier: P62073
Protein name: Mitochondrial import inner membrane translocase subunit Tim10